Organism: Thalassotalea piscium. Proteins placed by automatic annotation (unreviewed entries).

Other members. Genes: HNQ55_001287 (A0A7X0NG08), HNQ55_001595 (A0A7X0TTF0)

Pathway: alginate biosynthesis (glycan biosynthesis) in Thalassotalea piscium.
